Methionine Metabolism in Mastigocladus laminosus UU774
Subsystem of EMBL GEMs Mastigocladus laminosus UU774, a genome-scale metabolic model of Mastigocladus laminosus UU774. It holds 11 reactions and 12 genes.
The model file names no subsystems; reactions are grouped by the subsystem or pathway that their identifiers have in BiGG, VMH, KEGG or MetaCyc, so a group may be only a fragment of its pathway.

1. Adenosylhomocysteinase (AHCi), EC 3.3.1.1
   S-Adenosyl-L-homocysteine + H2O ⇌ Adenosine + L-Homocysteine  (cytosol)
   Genes: WP_017311784.1 or WP_072047286.1

2. Cystathionine beta synthase (CYSTS), EC 4.2.1.22
   L-Homocysteine + L-Serine → L-Cystathionine + H2O  (cytosol)
   Genes: WP_017307379.1

3. Cystathionine b-lyase (CYSTL), EC 4.4.1.8
   L-Cystathionine + H2O → L-Homocysteine + Ammonium + Pyruvate  (cytosol)
   Genes: WP_082068341.1

4. Methionine synthase (METS), EC 2.1.1.13
   5-Methyltetrahydrofolate + L-Homocysteine → H+ + L-Methionine + 5,6,7,8-Tetrahydrofolate  (cytosol)
   Genes: WP_044448601.1

5. Methionine adenosyltransferase (METAT), EC 2.5.1.6
   ATP + H2O + L-Methionine → S-Adenosyl-L-methionine + Phosphate + Diphosphate  (cytosol)
   Genes: WP_044449147.1 or WP_044451209.1

6. Methionine g lyase (METGL), EC 4.4.1.11
   H2O + L-Methionine → 2-Oxobutanoate + Ammonium + Methanethiol  (cytosol)
   Genes: WP_044451551.1 or WP_072047226.1

7. Methionine oxidation (spontaneous) (METOX1s)
   Hydrogen peroxide + L-Methionine → H2O + L-Methionine Sulfoxide  (cytosol)
   Genes: none (spontaneous)

8. L-methionine-S-oxide reductase (METSOXR1), EC 1.8.4.14
   L-Methionine Sulfoxide + Reduced thioredoxin → H2O + L-Methionine + Oxidized thioredoxin  (cytosol)
   Genes: WP_044451180.1 and WP_044452368.1

9. 1 2 dihydroxy 3 keto 5 methylthiopentene dioxygenase  2 keto 4 methylthiobutyrate (DKMD2K)
   O2 + 1 2 dihydroxy 3 keto 5 methylthiopentene → Formate + 2-keto-4-methylthiobutyrate  (cytosol)

10. Homoserine O trans acetylase (HSERTA), EC 2.3.1.31
   Acetyl-CoA + L-Homoserine ⇌ Coenzyme A + O Acetyl L homoserine  (cytosol)
   Genes: WP_082068486.1

11. O acetylhomoserine  thiol  lyase (AHSERL2), EC 2.5.1.49
   Hydrogen sulfide + O Acetyl L homoserine → Acetate + H+ + L-Homocysteine  (cytosol)

Genes: WP_017311784.1, WP_072047286.1, WP_082068341.1, WP_017307379.1, WP_082068486.1, WP_044449147.1, WP_044451209.1, WP_044451551.1, WP_072047226.1, WP_044448601.1, WP_044451180.1, WP_044452368.1